Glycine, serine and threonine metabolism in Vibrio sp. (strain Ex25)
Subsystem of Path2Models BMID000000141783, a genome-scale metabolic model of Vibrio sp. (strain Ex25). It holds 45 reactions and 84 genes.
The model assigns no subsystems; reactions are grouped by the KEGG pathway of their KEGG reaction, so a group may be only a fragment of its pathway. Arrows are two-way because the pipeline did not curate directions.

reaction | equation | compartment | EC | gene rule | PMID
Ectoine hydro-lyase | H2O + ectoine zwitterion ⇌ N(4)-acetyl-L-2,4-diaminobutyric acid zwitterion | intracellular | 4.2.1.108 | VEA_RS10295 [VEA_003603] or MetaCyc_GJJG_2099_MONOMER | -
L-2,4-diaminobutyrate acetyltransferase | H(+) + CoA + N(4)-acetyl-L-2,4-diaminobutyric acid zwitterion ⇌ acetyl-CoA(4-) + L-2,4-diazaniumylbutyrate | intracellular | 2.3.1.178 | ectA [VEA_003605] or MetaCyc_GJJG_2101_MONOMER | -
L-2,4-diaminobutyrate:2-oxoglutarate 4-aminotransferase | 2-oxoglutarate + L-2,4-diazaniumylbutyrate ⇌ L-aspartate 4-semialdehyde + L-glutamate | intracellular | 2.6.1.-, 2.6.1.76 | VEA_RS07830 [VEA_003101] or ectB [VEA_003604] or VEA_RS18170 [VEA_000637] or MetaCyc_GJJG_1597_MONOMER | -
L-Aspartate-4-semialdehyde:NADP+ oxidoreductase (phosphorylating) | H(+) + 4-phosphonato-L-aspartic acid(2-) + NADPH ⇌ L-aspartate 4-semialdehyde + NADP(+) + phosphate | intracellular | 1.2.1.11 | VEA_RS06665 [VEA_002872] or asd [VEA_002928] or MetaCyc_GJJG_1363_MONOMER or MetaCyc_GJJG_1420_MONOMER | -
L-Homoserine:NAD+ oxidoreductase | H(+) + NADH(2-) + L-aspartate 4-semialdehyde ⇌ L-homoserine zwitterion + NAD(+) | intracellular | 1.1.1.3 | VEA_RS03655 [VEA_002307] or thrA [VEA_004457] | -
ATP:L-homoserine O-phosphotransferase | H(+) + O-phosphonato-L-homoserine(2-) + ADP ⇌ ATP + L-homoserine zwitterion | intracellular | 2.7.1.39 | thrB [VEA_004456] or MetaCyc_GJJG_2987_MONOMER | -
L-homoserine:NADP+ oxidoreductase | H(+) + L-aspartate 4-semialdehyde + NADPH ⇌ L-homoserine zwitterion + NADP(+) | intracellular | 1.1.1.3 | VEA_RS03655 [VEA_002307] or thrA [VEA_004457] or MetaCyc_GJJG_755_MONOMER or MetaCyc_GJJG_2988_MONOMER | -
p-Cumic alcohol:NADP+ oxidoreductase | H2O + betaine aldehyde + NADP(+) ⇌ 2 H(+) + betaine + NADPH | intracellular | 1.2.1.8 | betB [VEA_000365] | -
p-cumic alcohol:NAD+ oxidoreductase | H2O + betaine aldehyde + NAD(+) ⇌ 2 H(+) + NADH(2-) + betaine | intracellular | 1.2.1.3, 1.2.1.8 | betB [VEA_000365] or MetaCyc_GJJG_3433_MONOMER | -
Trimethylaminoacetate:L-homosysteine S-methyltransferase | homocysteine zwitterion + betaine ⇌ N,N-dimethylglycine zwitterion + L-methionine zwitterion | intracellular | 2.1.1.5 | metH [VEA_002355] or VEA_RS07575 [VEA_003054] or metE [VEA_003071] | -
3-Phospho-D-glycerate:NAD+ 2-oxidoreductase | H(+) + NADH(2-) + 3-phospho-hydroxypyruvate ⇌ 3-phospho-D-glycerate + NAD(+) | intracellular | 1.1.1.95 | serA [VEA_002479] or MetaCyc_GJJG_605_MONOMER or MetaCyc_GJJG_958_MONOMER | -
2-Phospho-D-glycerate 2,3-phosphomutase | 3-phospho-D-glycerate ⇌ 2-phospho-D-glycerate | intracellular | 5.4.2.1, 5.4.2.4 | gpmM [VEA_002247] or cobC [VEA_003690] or MetaCyc_GJJG_683_MONOMER | -
ATP:(R)-glycerate 3-phosphotransferase | H(+) + 3-phospho-D-glycerate + ADP ⇌ D-glycerate + ATP | intracellular | 2.7.1.31 | VEA_RS19415 [VEA_000882] or MetaCyc_GJJG_3957_MONOMER | -
D-Glycerate:NAD+ 2-oxidoreductase | H(+) + NADH(2-) + 3-hydroxypyruvate ⇌ D-glycerate + NAD(+) | intracellular | 1.1.1.26, 1.1.1.29, 1.1.1.79, 1.1.1.81 | VEA_RS04110 [VEA_002395] | -
D-Glycerate:NADP+ 2-oxidoreductase | H(+) + 3-hydroxypyruvate + NADPH ⇌ D-glycerate + NADP(+) | intracellular | 1.1.1.79, 1.1.1.81, 1.1.1.92 | VEA_RS04110 [VEA_002395] | -
R08558 | H(+) + betaine aldehyde + NADPH ⇌ NADP(+) + choline | intracellular | 1.1.1.-, 1.1.1.1 | betA [VEA_000364] | -
choline:acceptor 1-oxidoreductase | choline + an oxidized electron acceptor ⇌ AH2 + betaine aldehyde | intracellular | 1.1.99.1 | betA [VEA_000364] or MetaCyc_GJJG_3432_MONOMER | -
R08557 | H(+) + NADH(2-) + betaine aldehyde ⇌ NAD(+) + choline | intracellular | 1.1.1.-, 1.1.1.1, 1.1.99.1 | betA [VEA_000364] | -
L-threonine:NAD+ oxidoreductase | 2 H(+) + NADH(2-) + L-2-amino-3-oxobutanoate ⇌ L-threonine zwitterion + NAD(+) | intracellular | 1.1.1.103 | tdh [VEA_001213] or MetaCyc_GJJG_4287_MONOMER | -
dihydrolipoylprotein:NAD+ oxidoreductase | H(+) + NADH(2-) + lipoylprotein ⇌ dihydrolipoylprotein + NAD(+) | intracellular | 1.8.1.4 | VEA_RS03705 [VEA_002318] or lpdA [VEA_002552] | -
S-aminomethyldihydrolipoylprotein:(6S)-tetrahydrofolate aminomethyltransferase (ammonia-forming) | NH4(+) + dihydrolipoylprotein + (6R)-5,10-methylenetetrahydrofolate ⇌ (6S)-5,6,7,8-tetrahydrofolate + S(8)-aminomethyldihydrolipoylprotein | intracellular | 2.1.2.10 | gcvT [VEA_000230] or VEA_RS16195 [VEA_000232] or glyA [VEA_004230] | -
glycine:lipoylprotein oxidoreductase (decarboxylating and acceptor-aminomethylating) | CO(2) + S(8)-aminomethyldihydrolipoylprotein ⇌ glycine + lipoylprotein | intracellular | 1.4.4.2 | gcvP [VEA_000234] | -
L-Serine:glyoxylate aminotransferase | L-serine + glyoxylate ⇌ glycine + 3-hydroxypyruvate | intracellular | 2.6.1.45 | VEA_RS03935 [VEA_002358] or VEA_RS16195 [VEA_000232] or glyA [VEA_004230] | -
L-Allothreonine acetaldehyde-lyase | glycine + acetaldehyde ⇌ L-allothreonine zwitterion | intracellular | 4.1.2.48, 4.1.2.49, 4.1.2.5 | ltaE [VEA_000046] | -
5,10-Methylenetetrahydrofolate:glycine hydroxymethyltransferase | (6R)-5,10-methylenetetrahydrofolate + H2O + glycine ⇌ L-serine + (6S)-5,6,7,8-tetrahydrofolate | intracellular | 2.1.2.1 | VEA_RS16195 [VEA_000232] or glyA [VEA_004230] or gcvT [VEA_000230] or MetaCyc_GJJG_3299_MONOMER or MetaCyc_GJJG_2754_MONOMER | -
L-Serine:pyruvate aminotransferase | pyruvate + L-serine ⇌ L-alanine zwitterion + 3-hydroxypyruvate | intracellular | 2.6.1.51 | VEA_RS03935 [VEA_002358] | -
O-phospho-L-serine phosphohydrolase | H2O + O-phospho-L-serine ⇌ L-serine + phosphate | intracellular | 3.1.3.2, 3.1.3.26, 3.1.3.3, 3.1.3.8 | serB [VEA_002634] or MetaCyc_GJJG_3733_MONOMER or MetaCyc_GJJG_3981_MONOMER or MetaCyc_GJJG_1125_MONOMER | -
L-serine ammonia-lyase | NH4(+) + pyruvate ⇌ L-serine | intracellular | 4.2.1.13, 4.3.1.15, 4.3.1.17, 4.3.1.19 | VEA_RS18725 [VEA_000749] or VEA_RS08090 [VEA_003155] or eutB [VEA_000638] or ilvA [VEA_002037] or MetaCyc_GJJG_3816_MONOMER or MetaCyc_GJJG_1651_MONOMER | -
CDP-diacylglycerol:L-serine 3-phosphatidyltransferase | H(+) + CMP + 3-sn-phosphatidyl-L-serine ⇌ a CDP-diacylglycerol + L-serine | intracellular | 2.7.8.8 | pssA [VEA_002160] or MetaCyc_GJJG_582_MONOMER | -
L-serine hydro-lyase [adding 1-C-(indol-3-yl)glycerol 3-phosphate; L-tryptophan and glyceraldehyde-3-phosphate-forming] | H2O + D-glyceraldehyde 3-phosphate + L-tryptophan zwitterion ⇌ L-serine + (1S,2R)-1-C-(indol-3-yl)glycerol 3-phosphate(2-) | intracellular | 4.2.1.20 | trpB [VEA_001499] or trpA [VEA_003083] or trpB [VEA_003084] or MetaCyc_GJJG_4573_MONOMER or MetaCyc_GJJG_1575_MONOMER or MetaCyc_GJJG_1576_MONOMER | -
L-threonine acetaldehyde-lyase (glycine-forming) | glycine + acetaldehyde ⇌ L-threonine zwitterion | intracellular | 4.1.2.48, 4.1.2.5 | ltaE [VEA_000046] or MetaCyc_GJJG_3107_MONOMER | -
L-threonine ammonia-lyase (2-oxobutanoate-forming) | NH4(+) + 2-oxobutanoate ⇌ L-threonine zwitterion | intracellular | 4.3.1.19 | eutB [VEA_000638] or ilvA [VEA_002037] or MetaCyc_GJJG_440_MONOMER | -
O-phospho-L-homoserine phosphate-lyase (adding water;L-threonine-forming) | O-phosphonato-L-homoserine(2-) + H2O ⇌ L-threonine zwitterion + phosphate | intracellular | 4.2.3.1, 4.2.99.2 | thrC [VEA_004455] or MetaCyc_GJJG_2986_MONOMER | -
Acetyl-CoA:glycine C-acetyltransferase | H(+) + CoA + L-2-amino-3-oxobutanoate ⇌ acetyl-CoA(4-) + glycine | intracellular | 2.3.1.29, 2.3.1.37 | VEA_RS21050 [VEA_001212] or MetaCyc_GJJG_4286_MONOMER | -
Glycine:2-oxoglutarate aminotransferase | 2-oxoglutarate + glycine ⇌ glyoxylate + L-glutamate | intracellular | 2.6.1.4, 2.6.1.44 | VEA_RS03935 [VEA_002358] | -
3-Phosphoserine:2-oxoglutarate aminotransferase | 2-oxoglutarate + O-phospho-L-serine ⇌ 3-phospho-hydroxypyruvate + L-glutamate | intracellular | 2.6.1.52 | serC [VEA_003748] or MetaCyc_GJJG_2246_MONOMER | -
Glycine:ferricytochrome-c oxidoreductase (deaminating) | H2O + 2 ferricytochrome c + glycine ⇌ 2 H(+) + NH4(+) + 2 ferrocytochrome c + glyoxylate | intracellular | 1.4.2.1 | VEA_RS03935 [VEA_002358] | -
glycine:oxygen oxidoreductase (deaminating) | H2O + glycine + dioxygen ⇌ NH4(+) + hydrogen peroxide + glyoxylate | intracellular | 1.4.3.19, 1.4.3.3 | VEA_RS03935 [VEA_002358] or MetaCyc_GJJG_3824_MONOMER or MetaCyc_GJJG_4369_MONOMER | -
D-serine ammonia-lyase | NH4(+) + pyruvate ⇌ D-serine zwitterion | intracellular | 4.3.1.18 | VEA_RS11020 [VEA_003747] or MetaCyc_GJJG_2245_MONOMER | -
aminoacetone:oxygen oxidoreductase(deaminating) | NH4(+) + hydrogen peroxide + methylglyoxal ⇌ ammonioacetone + H2O + dioxygen | intracellular | 1.4.3.21, 1.4.3.4 | - | -
L-Aspartate-4-semialdehyde:NAD+ oxidoreductase | H2O + L-aspartate 4-semialdehyde + NAD(+) ⇌ H(+) + H(+) + NADH(2-) + L-aspartate(1-) | intracellular | 1.2.1.- | VEA_RS18165 [VEA_000636] | -
ATP:L-aspartate 4-phosphotransferase | ATP + L-aspartate(1-) ⇌ 4-phosphonato-L-aspartic acid(2-) + ADP | intracellular | 2.7.2.4 | VEA_RS03655 [VEA_002307] or lysC [VEA_002356] or VEA_RS04845 [VEA_002522] or VEA_RS10290 [VEA_003602] or thrA [VEA_004457] or MetaCyc_GJJG_814_MONOMER or MetaCyc_GJJG_1001_MONOMER or MetaCyc_GJJG_2098_MONOMER | -
N2-acetyl-L-2,4-diaminobutanoate amidohydrolase | H2O + N-alpha-Acetyl-L-2,4-diaminobutyrate ⇌ acetate + L-2,4-diazaniumylbutyrate | intracellular | 3.5.1.- | doeB [VEA_000633] | -
L-2,4-diaminobutanoate carboxy-lyase | H(+) + L-2,4-diazaniumylbutyrate ⇌ CO(2) + propane-1,3-diamine | intracellular | 4.1.1.86 | MetaCyc_GJJG_1597_MONOMER | -
R09800 | H2O + ectoine zwitterion ⇌ N-alpha-Acetyl-L-2,4-diaminobutyrate | intracellular | 4.2.1.108 | doeA [VEA_000632] | -